Hexose metabolism in Providencia rustigianii DSM 4541

Class: Carbohydrate metabolism. Proteins placed by automatic annotation (unreviewed entries).

Member: aldose 1-epimerase (EC 5.1.3.3). Genes: PROVRUST_05606 (D1P096), PROVRUST_06919 (D1P3P8)
  alpha-D-glucose = beta-D-glucose [RHEA:10264]
